Thymidylate biosynthesis in Inhella inkyongensis IMCC1713

Genome GCF_005952805.1 (Betaproteobacteria); 5 of 7 orthologous groups present.

- NrdD, Anaerobic ribonucleoside-triphosphate reductase (COG1328; EC 1.1.98.6): FF090_RS14885 (WP_138857467.1, 956 aa)
- Dcd, dCTP deaminase (COG0717; EC 3.5.4.13): FF090_RS13310 (WP_138857185.1, 188 aa)
- Dut, dUTP pyrophosphatase (dUTPase) (COG0756; EC 3.6.1.23): FF090_RS12135 (WP_138856973.1, 149 aa)
- ThyA, Thymidylate synthase (COG0207; EC 2.1.1.45): FF090_RS09995 (WP_138856583.1, 269 aa)
- Tmk, Thymidylate kinase (COG0125; EC 2.7.4.9): FF090_RS10195 (WP_138856623.1, 204 aa)
Not found in this genome: Dut2 (COG4508), ThyX (COG1351)
